Cell wall organisation > cutin and suberin > biosynthesis regulation
Medicago truncatula, MapMan bin assignment (PLAZA 5.0)

Identifier: 21.9.3
Parent bin: Cell wall organisation > cutin and suberin
Child terms with annotated genes: Cell wall organisation > cutin and suberin > biosynthesis regulation > transcription factor (SHN) (5); Cell wall organisation > cutin and suberin > biosynthesis regulation > regulatory protein (CFL) (1)

Cell wall organisation > cutin and suberin > biosynthesis regulation > transcription factor (SHN) (5):
- Medtr3g107380
- Medtr1g012470
- Medtr4g010640
- Medtr2g103700
- Medtr4g114570

Cell wall organisation > cutin and suberin > biosynthesis regulation > regulatory protein (CFL) (1):
- Medtr7g005500
